Pathway: Sulfur relay system - Geobacillus thermodenitrificans
KEGG pathway gtn04122
Organism: Geobacillus thermodenitrificans (Prokaryotes > Bacteria > Bacilli > Geobacillus)
Projected from a reference pathway through KEGG orthologs, so not all of it need apply to this organism.
Class: Genetic Information Processing > Folding, sorting and degradation

Ubiquitin and ubiquitin-like proteins (Ubls) are signalling messengers that control many cellular functions, such as cell proliferation, apoptosis, and DNA repair. It is suggested that Ub-protein modification evolved from prokaryotic sulfurtransfer systems. Molybdenum cofactor (Moco) and thiamin are sulfur-containing cofactors whose biosynthesis includes a key sulfur transfer step that uses unique sulfur carrier proteins, MoaD and ThiS. Ubiquitin, MoaD, and ThiS are all structurally related proteins whose C-termini are activated through adenylation by homologous E1-like enzymes. s2T biosynthesis may share similar chemistry with Moco and thiamin synthesis. In Saccharomyces cerevisiae, Urm1 and Uba4 function as part of a ubl protein conjugation system, though they have sequence homology to bacterial sulfur-transfer enzymes and the ability to function in sulfur transfer.

Interactions and regulation (reference wiring, genes placed by orthology)
- Key: -> activation, -| inhibition, => induced expression, =| repressed expression, --- binding, -+- dissociation, ..> indirect effect, -/- lost interaction, ... state change.
- GTNG_2497 [iscS]/GTNG_2699 [iscS]/GTNG_2532 [iscS] -> GTNG_1406 [TST]
- GTNG_2497 [iscS]/GTNG_2699 [iscS]/GTNG_2532 [iscS] -> GTNG_0640 [tusA]/GTNG_1983 [tusA]
- GTNG_0665 [moaD] -> GTNG_0664 [MOCS2B]
- GTNG_2497 [iscS]/GTNG_2699 [iscS]/GTNG_2532 [iscS] -> GTNG_2698 [thiI]
- GTNG_2698 [thiI] --- moeB
- thiS -> moeB

Genes
- GTNG_2497: Aminotransferase, class V [K04487; EC 2.8.1.7]
- GTNG_2699: Cysteine desulfhydrase [K04487; EC 2.8.1.7]
- GTNG_2532: Aminotransferase, class V [K04487; EC 2.8.1.7]
- GTNG_1406: Thiosulfate sulfurtransferase [K01011; EC 2.8.1.1, 2.8.1.2]
- GTNG_0640: Conserved hypothetical protein [K04085; EC 2.8.1.-]
- GTNG_1983: Molybdopterin biosynthesis MoeB-like protein [K04085; EC 2.8.1.-]
- GTNG_2496: tRNA (5-methylaminomethyl-2-thiouridylate)-methyltransferase [K00566; EC 2.8.1.13]
- GTNG_0664: Molybdopterin converting factor, subunit 2 [K03635; EC 2.8.1.12]
- moaA (GTNG_0659): Molybdenum cofactor biosynthesis protein A [K03639; EC 4.1.99.22]
- GTNG_0665: Molybdopterin (MPT) converting factor, subunit 1 [K03636]
- moaC (GTNG_0216): Molybdenum cofactor biosynthesis protein MoaC [K03637; EC 4.6.1.17]
- GTNG_2687: Molybdopterin precursor biosynthesis protein B [K03638; EC 2.7.7.75]
- GTNG_2698: Thiamine biosynthesis protein ThiI [K03151; EC 2.8.1.4]
- thiS (GTNG_0537): ThiS protein [K03154]
- moeB (GTNG_0539): Molybdopterin biosynthesis MoeB protein [K03148; EC 2.7.7.73]
